S-adenosyl-L-methionine biosynthesis in Mycolicibacterium chitae

Class: Amino-acid biosynthesis. Proteins placed by automatic annotation (unreviewed entries).

Sub-pathway: S-adenosyl-L-methionine from L-methionine
Step 1 of 1: methionine adenosyltransferase (EC 2.5.1.6). Genes: metK (NCTC10485_02680, A0A3S4VIJ2)
  L-methionine + ATP + H2O = S-adenosyl-L-methionine + phosphate + diphosphate [RHEA:21080]
